Butanoate metabolism - Bradyrhizobium xenonodulans
KEGG pathway bxn00650
Organism: Bradyrhizobium xenonodulans (Prokaryotes > Bacteria > Alphaproteobacteria > Bradyrhizobium)
Genes are placed on KEGG's reference pathway by orthology. The organism may not use every step.
Class: Metabolism > Carbohydrate metabolism

Ketone body biosynthesis, acetyl-CoA => acetoacetate/3-hydroxybutyrate/acetone (module M00088, partly present):
(1) Acetyl-CoA <=> Acetoacetyl-CoA. 2 Acetyl-CoA <=> CoA + Acetoacetyl-CoA (R00238, EC 2.3.1.9). Catalysed by acetyl-CoA C-acetyltransferase: I3J27_02705, I3J27_03645, I3J27_04865, I3J27_05975, I3J27_08265, I3J27_10995, I3J27_15660, I3J27_15800, I3J27_22870, I3J27_26880, I3J27_32375, I3J27_32400, I3J27_33770, I3J27_35935.
(2) Acetoacetyl-CoA + Acetyl-CoA => (S)-3-Hydroxy-3-methylglutaryl-CoA. Reaction R01978. No gene is listed for this step.
(3) (S)-3-Hydroxy-3-methylglutaryl-CoA => Acetoacetate + Acetyl-CoA. (S)-3-Hydroxy-3-methylglutaryl-CoA <=> Acetyl-CoA + Acetoacetate (R01360, EC 4.1.3.4). Catalysed by hydroxymethylglutaryl-CoA lyase: I3J27_12130, I3J27_18480.
(4) Acetoacetate <=> (R)-3-Hydroxybutanoate. (R)-3-Hydroxybutanoate + NAD+ <=> Acetoacetate + NADH + H+ (R01361, EC 1.1.1.30). Catalysed by 3-hydroxybutyrate dehydrogenase: I3J27_10225, I3J27_33610, I3J27_35520.
(5) From the product of step 3: Acetoacetate => Acetone. Acetoacetate <=> Acetone + CO2 (R01366, EC 4.1.1.4). Catalysed by acetoacetate decarboxylase: I3J27_15780.

GABA (gamma-Aminobutyrate) shunt (module M00027, partly present):
(1) L-Glutamate => 4-Aminobutanoate. Reaction R00261. No gene is listed for this step.
(2) 4-Aminobutanoate <=> Succinate semialdehyde. 4-Aminobutanoate + Pyruvate <=> Succinate semialdehyde + L-Alanine (R10178, EC 2.6.1.96). Catalysed by 4-aminobutyrate---pyruvate transaminase: I3J27_16800.
(3) Succinate semialdehyde => Succinate. Succinate semialdehyde + NAD+ + H2O <=> Succinate + NADH + H+ (R00713, EC 1.2.1.16). Catalysed by succinate-semialdehyde dehydrogenase / glutarate-semialdehyde dehydrogenase: I3J27_00100, I3J27_03190, I3J27_12885, I3J27_14475. Alternatively: Succinate semialdehyde + NADP+ + H2O <=> Succinate + NADPH + H+ (R00714, EC 1.2.1.16, 1.2.1.79). Catalysed by succinate-semialdehyde dehydrogenase / glutarate-semialdehyde dehydrogenase: I3J27_00100, I3J27_03190, I3J27_12885, I3J27_14475.

Further reactions:
  Acetoacetate <=> Acetoacetyl-CoA. Succinyl-CoA + Acetoacetate <=> Succinate + Acetoacetyl-CoA (R00410, EC 2.8.3.5). Catalysed by 3-oxoacid CoA-transferase subunit A: I3J27_31395; 3-oxoacid CoA-transferase subunit B: I3J27_31390.
  Acetoacetyl-CoA <=> Acetoacetate. Acetoacetyl-CoA + Acetate <=> Acetoacetate + Acetyl-CoA (R01359, EC 2.8.3.8). Catalysed by acetate CoA/acetoacetate CoA-transferase alpha subunit: I3J27_19250; acetate CoA/acetoacetate CoA-transferase beta subunit: I3J27_19255.
  Acetoacetate => Acetoacetyl-CoA. ATP + Acetoacetate + CoA <=> AMP + Diphosphate + Acetoacetyl-CoA (R01357, EC 6.2.1.16). Catalysed by acetoacetyl-CoA synthetase: I3J27_19745.
  Acetone => Methyl acetate. Acetone + NADPH + H+ + Oxygen <=> Methyl acetate + NADP+ + H2O (R10704, EC 1.14.13.226). Catalysed by acetone monooxygenase (methyl acetate-forming): I3J27_03590.
  Methyl acetate => Methanol. Methyl acetate + H2O <=> Acetate + Methanol (R10705, EC 3.1.1.114). Catalysed by methyl acetate hydrolase: I3J27_00110, I3J27_03595.
  Succinate <=> Fumarate. Quinone + Succinate <=> Hydroquinone + Fumarate (R02164, EC 1.3.5.1). Catalysed by succinate dehydrogenase flavoprotein subunit: sdhA (I3J27_01645); succinate dehydrogenase iron-sulfur subunit: I3J27_01640; succinate dehydrogenase cytochrome b subunit: sdhC (I3J27_01655); succinate dehydrogenase membrane anchor subunit: sdhD (I3J27_01650).
  (R)-Malate <=> Pyruvate. (R)-Malate + NAD+ <=> Pyruvate + CO2 + NADH + H+ (R00215, EC 1.1.1.83). Catalysed by tartrate dehydrogenase/decarboxylase / D-malate dehydrogenase: I3J27_10900, I3J27_28295.
  Pyruvate => (S)-2-Acetolactate. (S)-2-Acetolactate + CO2 <=> 2 Pyruvate (R00226, EC 2.2.1.6). Catalysed by acetolactate synthase I/II/III large subunit: I3J27_06665, I3J27_09825, I3J27_11135, I3J27_16255, I3J27_25975, I3J27_27985, I3J27_29650; acetolactate synthase I/III small subunit: ilvN (I3J27_27980).
  Pyruvate => Acetyl-CoA. 2 Reduced ferredoxin + Acetyl-CoA + CO2 + 2 H+ <=> 2 Oxidized ferredoxin + Pyruvate + CoA (R01196, EC 1.2.7.11). Catalysed by 2-oxoglutarate/2-oxoacid ferredoxin oxidoreductase subunit alpha: I3J27_29255; 2-oxoglutarate/2-oxoacid ferredoxin oxidoreductase subunit beta: I3J27_29260.
  Butanoyl-CoA <=> Butanoic acid. Butanoyl-CoA + Acetate <=> Butanoic acid + Acetyl-CoA (R01179, EC 2.8.3.8). Catalysed by acetate CoA/acetoacetate CoA-transferase alpha subunit: I3J27_19250; acetate CoA/acetoacetate CoA-transferase beta subunit: I3J27_19255.
  Crotonoyl-CoA <=> (S)-3-Hydroxybutanoyl-CoA. (S)-3-Hydroxybutanoyl-CoA <=> Crotonoyl-CoA + H2O (R03026, EC 4.2.1.17). Catalysed by enoyl-CoA hydratase: I3J27_11535; 3-hydroxyacyl-CoA dehydrogenase / enoyl-CoA hydratase / 3-hydroxybutyryl-CoA epimerase: I3J27_03640, I3J27_08270.
  (S)-3-Hydroxybutanoyl-CoA <=> Acetoacetyl-CoA. (S)-3-Hydroxybutanoyl-CoA + NAD+ <=> Acetoacetyl-CoA + NADH + H+ (R01975, EC 1.1.1.35). Catalysed by 3-hydroxyacyl-CoA dehydrogenase / enoyl-CoA hydratase / 3-hydroxybutyryl-CoA epimerase: I3J27_03640, I3J27_08270; 3-hydroxyacyl-CoA dehydrogenase: I3J27_33775, I3J27_35945.
  (S)-3-Hydroxybutanoyl-CoA <=> Acetoacetyl-CoA. (S)-3-Hydroxybutanoyl-CoA + NADP+ <=> Acetoacetyl-CoA + NADPH + H+ (R01976, EC 1.1.1.157). Catalysed by 3-hydroxybutyryl-CoA dehydrogenase: I3J27_04620, I3J27_26415, I3J27_27145.
  (S)-3-Hydroxybutanoyl-CoA <=> (R)-3-Hydroxybutanoyl-CoA (R03276, EC 5.1.2.3). Catalysed by 3-hydroxyacyl-CoA dehydrogenase / enoyl-CoA hydratase / 3-hydroxybutyryl-CoA epimerase: I3J27_03640, I3J27_08270.
  (R)-3-Hydroxybutanoyl-CoA <=> Acetoacetyl-CoA. (R)-3-Hydroxybutanoyl-CoA + NADP+ <=> Acetoacetyl-CoA + NADPH + H+ (R01977, EC 1.1.1.36). Catalysed by acetoacetyl-CoA reductase: phbB (I3J27_02710).
  (R)-3-Hydroxybutanoyl-CoA <=> Poly-beta-hydroxybutyrate. n (R)-3-Hydroxybutanoyl-CoA <=> Poly-beta-hydroxybutyrate + n CoA (R04254, EC 2.3.1.304). Catalysed by poly[(R)-3-hydroxyalkanoate] polymerase subunit PhaC: I3J27_10745, phaC (I3J27_17950), I3J27_26345.
  Poly-beta-hydroxybutyrate <=> (R)-3-((R)-3-Hydroxybutanoyloxy)butanoate. Poly-beta-hydroxybutyrate + H2O <=> Poly[(R)-3-hydroxybutanoate]x + (R)-3-((R)-3-Hydroxybutanoyloxy)butanoate (R05118, EC 3.1.1.75). Catalysed by poly(3-hydroxybutyrate) depolymerase: phaZ (I3J27_38470), phaZ (I3J27_29010).
  2-Hydroxyglutarate <=> 2-Hydroxyglutaryl-CoA. Acetyl-CoA + 2-Hydroxyglutarate <=> Acetate + 2-Hydroxyglutaryl-CoA (R04000, EC 2.8.3.12). Catalysed by glutaconate CoA-transferase, subunit A: I3J27_36320; glutaconate CoA-transferase, subunit B: I3J27_36325.
  Propane => Propan-2-ol. Propane + NADH + H+ + Oxygen <=> Propan-2-ol + NAD+ + H2O (R10702, EC 1.14.13.227). Catalysed by propane 2-monooxygenase large subunit: I3J27_35020; propane 2-monooxygenase small subunit: I3J27_35030; propane monooxygenase reductase component: I3J27_35025; propane monooxygenase coupling protein: I3J27_35035.

Compounds on the reference map, across all species:
Pyruvate; Acetyl-CoA; L-Glutamate; 2-Oxoglutarate; Succinate; Succinyl-CoA; Fumarate; Methanol; Butanoyl-CoA; Acetoacetate; Acetone; Succinate semialdehyde; Butanoic acid; Acetoacetyl-CoA; 4-Aminobutanoate; (S)-3-Hydroxy-3-methylglutaryl-CoA; (R)-Malate; Diacetyl; (R)-Acetoin; Crotonoyl-CoA; 4-Hydroxybutanoic acid; (R)-3-Hydroxybutanoate; (S)-3-Hydroxybutanoyl-CoA; Maleic acid; Butanal; (S)-Acetoin; Propan-2-ol; Vinylacetyl-CoA; Glutaconyl-1-CoA; Butanoylphosphate; 2-Hydroxyglutarate; (R,R)-Butane-2,3-diol; (S,S)-Butane-2,3-diol; 2-Hydroxyglutaryl-CoA; (R)-3-Hydroxybutanoyl-CoA; (R)-3-((R)-3-Hydroxybutanoyloxy)butanoate; (S)-2-Acetolactate; 1-Butanol; Poly-beta-hydroxybutyrate; 3-Butynoate; 3-Butyn-1-al; 3-Butyn-1-ol; 4-Hydroxybutyryl-CoA; Methyl acetate; meso-2,3-Butanediol; Propane; Butane

Related pathways:
  Glycolysis / Gluconeogenesis; Citrate cycle (TCA cycle); Alanine, aspartate and glutamate metabolism; Arginine and proline metabolism; Pyruvate metabolism; Vitamin B6 metabolism
